Organism: Neolentinus lepideus HHB14362 ss-1. Proteins placed by automatic annotation (unreviewed entries).

Sub-pathway: protoheme from protoporphyrin-IX
Step 1 of 1: protoporphyrin ferrochelatase (EC 4.98.1.1). Genes: NEOLEDRAFT_1062558 (A0A165TJ41)
  heme b + 2 H(+) = protoporphyrin IX + Fe(2+) [RHEA:22584]

Pathway: protoheme biosynthesis (porphyrin-containing compound metabolism) in Neolentinus lepideus HHB14362 ss-1.
